RNA polymerase - Carlito syrichta (Philippine tarsier)
KEGG pathway csyr03020
Organism: Carlito syrichta (Philippine tarsier) (Eukaryotes > Animals > Mammals > Primates)
Derived from the reference map by orthology, which does not show that the pathway is active here.
Class: Genetic Information Processing > Transcription

## Genes
POLR1A (103270050): DNA-directed RNA polymerase I subunit RPA1 [K02999; EC 2.7.7.6]
POLR1H (103277073): DNA-directed RNA polymerase I subunit RPA12 [K03000]
POLR1B (103259434): DNA-directed RNA polymerase I subunit RPA2 isoform X2 [K03002; EC 2.7.7.6]
POLR1F (103273719): DNA-directed RNA polymerase I subunit RPA43 [K03004]
POLR1E (103276725): DNA-directed RNA polymerase I subunit RPA49 [K03005]
POLR2A (103264624): DNA-directed RNA polymerase II subunit RPB1 [K03006; EC 2.7.7.6]
POLR2L (110595306): LOW QUALITY PROTEIN: DNA-directed RNA polymerases I, II, and III subunit RPABC5 [K03007]
POLR2K (103268112): DNA-directed RNA polymerases I, II, and III subunit RPABC4 [K03009]
POLR2B (103276220): DNA-directed RNA polymerase II subunit RPB2 isoform X1 [K03010; EC 2.7.7.6]
POLR2C (103270504): DNA-directed RNA polymerase II subunit RPB3 isoform X1 [K03011]
POLR2D (103251968): DNA-directed RNA polymerase II subunit RPB4 [K03012]
POLR2E (103259240): DNA-directed RNA polymerases I, II, and III subunit RPABC1 [K03013]
POLR2F (103250569): DNA-directed RNA polymerases I, II, and III subunit RPABC2 isoform X1 [K03014]
POLR2G (103255632): DNA-directed RNA polymerase II subunit RPB7 [K03015]
103258724: DNA-directed RNA polymerases I, II, and III subunit RPABC3-like isoform X1 [K03016]
POLR2H (103265076): DNA-directed RNA polymerases I, II, and III subunit RPABC3 isoform X1 [K03016]
POLR2I (103276233): DNA-directed RNA polymerase II subunit RPB9 isoform X1 [K03017]
POLR3A (103261376): DNA-directed RNA polymerase III subunit RPC1 [K03018; EC 2.7.7.6]
POLR3K (103254601): DNA-directed RNA polymerase III subunit RPC11 [K03019]
POLR3B (103254478): DNA-directed RNA polymerase III subunit RPC2 [K03021; EC 2.7.7.6]
POLR3H (103249764): DNA-directed RNA polymerase III subunit RPC8 [K03022]
POLR3C (103268444): DNA-directed RNA polymerase III subunit RPC3 [K03023]
POLR3G (103256939): DNA-directed RNA polymerase III subunit RPC7 [K03024]
POLR3GL (103268455): DNA-directed RNA polymerase III subunit RPC7 [K03024]
POLR3F (103265577): DNA-directed RNA polymerase III subunit RPC6 [K03025]
POLR3D (103265903): DNA-directed RNA polymerase III subunit RPC4 [K03026]
POLR1C (103263825): DNA-directed RNA polymerases I and III subunit RPAC1 [K03027]
POLR3E (103264122): DNA-directed RNA polymerase III subunit RPC5 [K14721]
POLR2M (103260699): DNA-directed RNA polymerase II subunit GRINL1A [K21987]
CRCP (103254739): DNA-directed RNA polymerase III subunit RPC9 [K25304]
POLR1G (103250628): DNA-directed RNA polymerase I subunit RPA34 [K25436]
